Regulon: Zpz_sc00036.1.g00250.1.am.mk targets (part 11 of 16)
Species: Zoysia pacifica
Database: PlantRegMap

Genes with the motif in their promoter, continued:
Zpz_sc01559.1.g00250.1.am.mk, Zpz_sc01560.1.g00020.1.sm.mkhc, Zpz_sc01560.1.g00090.1.sm.mk, Zpz_sc01560.1.g00120.1.am.mk, Zpz_sc01561.1.g00030.1.sm.mkhc, Zpz_sc01561.1.g00050.1.sm.mk, Zpz_sc01562.1.g00080.1.am.mk, Zpz_sc01563.1.g00030.1.sm.mk, Zpz_sc01563.1.g00060.1.sm.mk, Zpz_sc01563.1.g00100.1.sm.mkhc, Zpz_sc01567.1.g00010.1.am.mk, Zpz_sc01567.1.g00050.1.sm.mkhc, Zpz_sc01567.1.g00060.1.sm.mk, Zpz_sc01568.1.g00010.1.am.mk, Zpz_sc01568.1.g00100.1.sm.mk, Zpz_sc01569.1.g00030.1.am.mk, Zpz_sc01571.1.g00030.1.sm.mk, Zpz_sc01572.1.g00010.1.am.mk, Zpz_sc01572.1.g00020.1.am.mk, Zpz_sc01572.1.g00030.1.am.mk, Zpz_sc01572.1.g00070.1.am.mk, Zpz_sc01572.1.g00150.1.am.mk, Zpz_sc01572.1.g00180.1.am.mk, Zpz_sc01573.1.g00020.1.am.mk, Zpz_sc01573.1.g00070.1.sm.mkhc,
Zpz_sc01574.1.g00020.1.sm.mk, Zpz_sc01574.1.g00030.1.am.mk, Zpz_sc01576.1.g00060.1.am.mk, Zpz_sc01576.1.g00190.1.am.mk, Zpz_sc01577.1.g00070.1.am.mk, Zpz_sc01577.1.g00080.1.am.mk, Zpz_sc01577.1.g00090.1.am.mkhc, Zpz_sc01577.1.g00130.1.am.mk, Zpz_sc01578.1.g00050.1.sm.mk, Zpz_sc01578.1.g00070.1.am.mk, Zpz_sc01578.1.g00100.1.sm.mkhc, Zpz_sc01578.1.g00170.1.am.mkhc, Zpz_sc01579.1.g00020.1.sm.mkhc, Zpz_sc01579.1.g00120.1.am.mk, Zpz_sc01579.1.g00130.1.sm.mkhc, Zpz_sc01579.1.g00140.1.am.mkhc, Zpz_sc01579.1.g00160.1.sm.mkhc, Zpz_sc01579.1.g00170.1.sm.mk, Zpz_sc01579.1.g00190.1.am.mk, Zpz_sc01579.1.g00200.1.am.mk, Zpz_sc01581.1.g00040.1.am.mkhc, Zpz_sc01581.1.g00210.1.sm.mk, Zpz_sc01583.1.g00020.1.am.mk, Zpz_sc01584.1.g00110.1.sm.mkhc, Zpz_sc01584.1.g00120.1.am.mk,
Zpz_sc01584.1.g00130.1.sm.mkhc, Zpz_sc01587.1.g00010.1.am.mkhc, Zpz_sc01587.1.g00040.1.sm.mk, Zpz_sc01587.1.g00050.1.sm.mk, Zpz_sc01587.1.g00070.1.am.mk, Zpz_sc01587.1.g00120.1.sm.mkhc, Zpz_sc01588.1.g00050.1.sm.mk, Zpz_sc01588.1.g00070.1.am.mk, Zpz_sc01589.1.g00030.1.am.mk, Zpz_sc01591.1.g00030.1.sm.mk, Zpz_sc01591.1.g00080.1.am.mk, Zpz_sc01591.1.g00090.1.sm.mkhc, Zpz_sc01591.1.g00130.1.sm.mkhc, Zpz_sc01591.1.g00140.1.sm.mk, Zpz_sc01591.1.g00150.1.sm.mkhc, Zpz_sc01591.1.g00190.1.am.mk, Zpz_sc01592.1.g00030.1.sm.mkhc, Zpz_sc01592.1.g00060.1.am.mk, Zpz_sc01594.1.g00070.1.sm.mkhc, Zpz_sc01594.1.g00110.1.sm.mkhc, Zpz_sc01595.1.g00070.1.am.mkhc, Zpz_sc01595.1.g00080.1.am.mk, Zpz_sc01595.1.g00090.1.sm.mk, Zpz_sc01596.1.g00020.1.am.mk, Zpz_sc01596.1.g00050.1.am.mk,
Zpz_sc01596.1.g00110.1.am.mk, Zpz_sc01597.1.g00020.1.sm.mk, Zpz_sc01597.1.g00050.1.am.mk, Zpz_sc01598.1.g00060.1.am.mkhc, Zpz_sc01602.1.g00010.1.sm.mk, Zpz_sc01602.1.g00030.1.sm.mkhc, Zpz_sc01602.1.g00090.1.sm.mkhc, Zpz_sc01602.1.g00150.1.es.mkhc, Zpz_sc01602.1.g00160.1.am.mk, Zpz_sc01602.1.g00190.1.sm.mkhc, Zpz_sc01602.1.g00200.1.am.mk, Zpz_sc01602.1.g00220.1.am.mk, Zpz_sc01603.1.g00020.1.sm.mkhc, Zpz_sc01603.1.g00060.1.sm.mkhc, Zpz_sc01603.1.g00070.1.am.mk, Zpz_sc01603.1.g00100.1.am.mk, Zpz_sc01605.1.g00010.1.am.mk, Zpz_sc01605.1.g00030.1.sm.mk, Zpz_sc01605.1.g00060.1.sm.mkhc, Zpz_sc01605.1.g00150.1.am.mk, Zpz_sc01606.1.g00020.1.sm.mk, Zpz_sc01606.1.g00050.1.sm.mk, Zpz_sc01606.1.g00090.1.sm.mk, Zpz_sc01606.1.g00100.1.sm.mk, Zpz_sc01607.1.g00140.1.sm.mkhc,
Zpz_sc01607.1.g00200.1.sm.mkhc, Zpz_sc01608.1.g00070.1.es.mkhc, Zpz_sc01608.1.g00090.1.es.mkhc, Zpz_sc01608.1.g00240.1.am.mk, Zpz_sc01609.1.g00030.1.sm.mk, Zpz_sc01609.1.g00060.1.am.mk, Zpz_sc01609.1.g00080.1.sm.mk, Zpz_sc01610.1.g00080.1.am.mk, Zpz_sc01610.1.g00090.1.am.mk, Zpz_sc01610.1.g00250.1.sm.mk, Zpz_sc01610.1.g00260.1.am.mk, Zpz_sc01611.1.g00120.1.am.mk, Zpz_sc01611.1.g00130.1.sm.mk, Zpz_sc01611.1.g00150.1.am.mk, Zpz_sc01612.1.g00010.1.am.mk, Zpz_sc01612.1.g00030.1.sm.mkhc, Zpz_sc01612.1.g00080.1.am.mk, Zpz_sc01612.1.g00090.1.am.mk, Zpz_sc01612.1.g00130.1.sm.mk, Zpz_sc01612.1.g00140.1.es.mkhc, Zpz_sc01612.1.g00150.1.am.mk, Zpz_sc01614.1.g00110.1.sm.mk, Zpz_sc01614.1.g00130.1.am.mk, Zpz_sc01615.1.g00030.1.sm.mk, Zpz_sc01616.1.g00010.1.am.mk,
Zpz_sc01616.1.g00080.1.am.mk, Zpz_sc01617.1.g00020.1.am.mkhc, Zpz_sc01617.1.g00030.1.am.mk, Zpz_sc01617.1.g00080.1.am.mk, Zpz_sc01617.1.g00090.1.sm.mk, Zpz_sc01618.1.g00050.1.sm.mkhc, Zpz_sc01618.1.g00060.1.am.mk, Zpz_sc01618.1.g00070.1.sm.mkhc, Zpz_sc01618.1.g00080.1.sm.mk, Zpz_sc01618.1.g00120.1.am.mk, Zpz_sc01618.1.g00150.1.sm.mk, Zpz_sc01618.1.g00160.1.sm.mk, Zpz_sc01618.1.g00170.1.sm.mkhc, Zpz_sc01618.1.g00180.1.sm.mk, Zpz_sc01618.1.g00190.1.sm.mkhc, Zpz_sc01619.1.g00020.1.am.mk, Zpz_sc01619.1.g00060.1.sm.mk, Zpz_sc01619.1.g00130.1.sm.mkhc, Zpz_sc01621.1.g00030.1.sm.mk, Zpz_sc01621.1.g00080.1.sm.mkhc, Zpz_sc01621.1.g00130.1.am.mk, Zpz_sc01623.1.g00020.1.sm.mk, Zpz_sc01624.1.g00020.1.sm.mk, Zpz_sc01624.1.g00100.1.sm.mk, Zpz_sc01625.1.g00040.1.am.mk,
Zpz_sc01625.1.g00110.1.sm.mkhc, Zpz_sc01625.1.g00140.1.am.mkhc, Zpz_sc01627.1.g00040.1.am.mk, Zpz_sc01627.1.g00050.1.am.mk, Zpz_sc01627.1.g00060.1.sm.mkhc, Zpz_sc01627.1.g00130.1.sm.mk, Zpz_sc01627.1.g00140.1.sm.mkhc, Zpz_sc01627.1.g00170.1.am.mk, Zpz_sc01627.1.g00180.1.am.mk, Zpz_sc01628.1.g00030.1.am.mk, Zpz_sc01629.1.g00010.1.sm.mkhc, Zpz_sc01629.1.g00070.1.sm.mk, Zpz_sc01630.1.g00030.1.am.mk, Zpz_sc01630.1.g00050.1.am.mk, Zpz_sc01630.1.g00090.1.sm.mkhc, Zpz_sc01631.1.g00010.1.am.mk, Zpz_sc01632.1.g00110.1.sm.mk, Zpz_sc01633.1.g00040.1.am.mk, Zpz_sc01633.1.g00120.1.am.mk, Zpz_sc01633.1.g00160.1.am.mk, Zpz_sc01633.1.g00180.1.sm.mkhc, Zpz_sc01635.1.g00090.1.am.mkhc, Zpz_sc01636.1.g00030.1.sm.mk, Zpz_sc01636.1.g00040.1.sm.mk, Zpz_sc01636.1.g00050.1.sm.mk,
Zpz_sc01637.1.g00070.1.sm.mkhc, Zpz_sc01637.1.g00090.1.sm.mk, Zpz_sc01638.1.g00020.1.sm.mk, Zpz_sc01638.1.g00040.1.sm.mkhc, Zpz_sc01641.1.g00020.1.sm.mkhc, Zpz_sc01641.1.g00080.1.am.mk, Zpz_sc01642.1.g00040.1.sm.mkhc, Zpz_sc01642.1.g00060.1.am.mk, Zpz_sc01642.1.g00090.1.sm.mk, Zpz_sc01642.1.g00100.1.am.mk, Zpz_sc01642.1.g00120.1.sm.mkhc, Zpz_sc01642.1.g00130.1.sm.mk, Zpz_sc01642.1.g00140.1.sm.mk, Zpz_sc01642.1.g00150.1.sm.mkhc, Zpz_sc01643.1.g00010.1.am.mk, Zpz_sc01643.1.g00050.1.sm.mkhc, Zpz_sc01645.1.g00070.1.sm.mk, Zpz_sc01645.1.g00110.1.sm.mk, Zpz_sc01646.1.g00030.1.sm.mk, Zpz_sc01647.1.g00020.1.sm.mk, Zpz_sc01647.1.g00030.1.sm.mkhc, Zpz_sc01647.1.g00160.1.sm.mkhc, Zpz_sc01647.1.g00170.1.sm.mk, Zpz_sc01648.1.g00070.1.sm.mk, Zpz_sc01649.1.g00010.1.sm.mk,
Zpz_sc01649.1.g00050.1.am.mk, Zpz_sc01650.1.g00120.1.am.mk, Zpz_sc01650.1.g00140.1.am.mk, Zpz_sc01650.1.g00150.1.am.mk, Zpz_sc01652.1.g00030.1.am.mk, Zpz_sc01652.1.g00080.1.sm.mk, Zpz_sc01652.1.g00130.1.sm.mkhc, Zpz_sc01653.1.g00070.1.sm.mk, Zpz_sc01653.1.g00080.1.am.mk, Zpz_sc01653.1.g00090.1.sm.mk, Zpz_sc01653.1.g00110.1.sm.mk, Zpz_sc01653.1.g00170.1.am.mk, Zpz_sc01653.1.g00180.1.sm.mk, Zpz_sc01653.1.g00190.1.am.mk, Zpz_sc01653.1.g00200.1.am.mk, Zpz_sc01654.1.g00030.1.am.mk, Zpz_sc01655.1.g00070.1.sm.mkhc, Zpz_sc01655.1.g00080.1.sm.mkhc, Zpz_sc01656.1.g00040.1.sm.mkhc, Zpz_sc01656.1.g00050.1.sm.mk, Zpz_sc01657.1.g00060.1.am.mk, Zpz_sc01657.1.g00080.1.am.mk, Zpz_sc01657.1.g00150.1.sm.mkhc, Zpz_sc01657.1.g00190.1.am.mk, Zpz_sc01658.1.g00050.1.am.mk,
Zpz_sc01658.1.g00090.1.am.mkhc, Zpz_sc01658.1.g00100.1.am.mk, Zpz_sc01658.1.g00120.1.sm.mkhc, Zpz_sc01658.1.g00190.1.sm.mkhc, Zpz_sc01659.1.g00030.1.sm.mkhc, Zpz_sc01660.1.g00030.1.sm.mkhc, Zpz_sc01660.1.g00080.1.sm.mkhc, Zpz_sc01660.1.g00110.1.sm.mk, Zpz_sc01660.1.g00120.1.sm.mkhc, Zpz_sc01662.1.g00100.1.sm.mk, Zpz_sc01662.1.g00120.1.sm.mkhc, Zpz_sc01662.1.g00140.1.am.mk, Zpz_sc01662.1.g00150.1.sm.mkhc, Zpz_sc01662.1.g00160.1.sm.mk, Zpz_sc01662.1.g00210.1.am.mk, Zpz_sc01662.1.g00220.1.am.mk, Zpz_sc01663.1.g00120.1.am.mkhc, Zpz_sc01663.1.g00160.1.sm.mk, Zpz_sc01665.1.g00050.1.sm.mk, Zpz_sc01666.1.g00010.1.sm.mkhc, Zpz_sc01667.1.g00050.1.am.mk, Zpz_sc01667.1.g00070.1.sm.mkhc, Zpz_sc01667.1.g00090.1.am.mk, Zpz_sc01668.1.g00130.1.sm.mk, Zpz_sc01668.1.g00150.1.sm.mkhc,
Zpz_sc01670.1.g00100.1.am.mk, Zpz_sc01670.1.g00110.1.am.mkhc, Zpz_sc01671.1.g00030.1.sm.mk, Zpz_sc01671.1.g00040.1.sm.mkhc, Zpz_sc01671.1.g00100.1.sm.mkhc, Zpz_sc01671.1.g00120.1.sm.mkhc, Zpz_sc01671.1.g00140.1.sm.mkhc, Zpz_sc01671.1.g00160.1.sm.mk, Zpz_sc01673.1.g00040.1.am.mk, Zpz_sc01674.1.g00010.1.am.mk, Zpz_sc01674.1.g00040.1.am.mk, Zpz_sc01674.1.g00050.1.am.mk, Zpz_sc01675.1.g00010.1.am.mk, Zpz_sc01675.1.g00050.1.am.mk, Zpz_sc01675.1.g00060.1.sm.mkhc, Zpz_sc01675.1.g00070.1.am.mk, Zpz_sc01676.1.g00060.1.sm.mkhc, Zpz_sc01676.1.g00070.1.am.mk, Zpz_sc01676.1.g00080.1.am.mk, Zpz_sc01676.1.g00110.1.am.mk, Zpz_sc01676.1.g00120.1.sm.mkhc, Zpz_sc01676.1.g00170.1.sm.mk, Zpz_sc01676.1.g00210.1.sm.mkhc, Zpz_sc01677.1.g00040.1.sm.mk, Zpz_sc01677.1.g00080.1.sm.mk,
Zpz_sc01677.1.g00140.1.sm.mk, Zpz_sc01679.1.g00020.1.am.mk, Zpz_sc01679.1.g00050.1.am.mk, Zpz_sc01679.1.g00070.1.sm.mk, Zpz_sc01680.1.g00060.1.am.mk, Zpz_sc01680.1.g00070.1.am.mk, Zpz_sc01680.1.g00080.1.am.mk, Zpz_sc01680.1.g00090.1.am.mk, Zpz_sc01681.1.g00020.1.sm.mkhc, Zpz_sc01681.1.g00030.1.sm.mkhc, Zpz_sc01681.1.g00050.1.sm.mk, Zpz_sc01681.1.g00090.1.am.mk, Zpz_sc01681.1.g00110.1.sm.mkhc, Zpz_sc01681.1.g00170.1.am.mkhc, Zpz_sc01682.1.g00010.1.sm.mkhc, Zpz_sc01682.1.g00070.1.am.mk, Zpz_sc01682.1.g00080.1.sm.mk, Zpz_sc01682.1.g00090.1.am.mk, Zpz_sc01683.1.g00020.1.sm.mkhc, Zpz_sc01683.1.g00100.1.am.mk, Zpz_sc01683.1.g00110.1.am.mk, Zpz_sc01684.1.g00140.1.sm.mk, Zpz_sc01685.1.g00030.1.sm.mk, Zpz_sc01685.1.g00080.1.sm.mkhc, Zpz_sc01686.1.g00030.1.am.mkhc,
Zpz_sc01686.1.g00070.1.sm.mk, Zpz_sc01686.1.g00130.1.sm.mk, Zpz_sc01687.1.g00040.1.sm.mk, Zpz_sc01687.1.g00100.1.sm.mkhc, Zpz_sc01687.1.g00120.1.sm.mk, Zpz_sc01687.1.g00130.1.sm.mk, Zpz_sc01687.1.g00140.1.sm.mkhc, Zpz_sc01687.1.g00150.1.sm.mkhc, Zpz_sc01689.1.g00020.1.am.mk, Zpz_sc01689.1.g00090.1.sm.mkhc, Zpz_sc01689.1.g00120.1.sm.mk, Zpz_sc01689.1.g00140.1.am.mkhc, Zpz_sc01689.1.g00150.1.sm.mkhc, Zpz_sc01689.1.g00190.1.am.mk, Zpz_sc01690.1.g00070.1.sm.mk, Zpz_sc01691.1.g00120.1.sm.mk, Zpz_sc01692.1.g00040.1.am.mkhc, Zpz_sc01692.1.g00120.1.am.mk, Zpz_sc01694.1.g00020.1.sm.mkhc, Zpz_sc01694.1.g00050.1.sm.mkhc, Zpz_sc01694.1.g00090.1.am.mk, Zpz_sc01694.1.g00220.1.sm.mk, Zpz_sc01695.1.g00050.1.am.mk, Zpz_sc01695.1.g00060.1.am.mk, Zpz_sc01696.1.g00130.1.sm.mk,
Zpz_sc01696.1.g00140.1.am.mk, Zpz_sc01696.1.g00150.1.sm.mk, Zpz_sc01696.1.g00180.1.am.mk, Zpz_sc01697.1.g00070.1.am.mkhc, Zpz_sc01697.1.g00090.1.am.mk, Zpz_sc01697.1.g00180.1.sm.mkhc, Zpz_sc01698.1.g00050.1.sm.mkhc, Zpz_sc01699.1.g00030.1.am.mkhc, Zpz_sc01699.1.g00050.1.am.mk, Zpz_sc01699.1.g00060.1.sm.mk, Zpz_sc01699.1.g00080.1.sm.mkhc, Zpz_sc01699.1.g00130.1.sm.mk, Zpz_sc01699.1.g00180.1.am.mk, Zpz_sc01699.1.g00190.1.am.mk, Zpz_sc01700.1.g00020.1.sm.mk, Zpz_sc01700.1.g00050.1.am.mk, Zpz_sc01700.1.g00070.1.sm.mk, Zpz_sc01700.1.g00080.1.am.mk, Zpz_sc01700.1.g00100.1.am.mk, Zpz_sc01700.1.g00110.1.sm.mk, Zpz_sc01701.1.g00070.1.am.mkhc, Zpz_sc01701.1.g00110.1.sm.mk, Zpz_sc01701.1.g00140.1.am.mk, Zpz_sc01702.1.g00030.1.sm.mk, Zpz_sc01702.1.g00060.1.am.mk,
Zpz_sc01702.1.g00080.1.am.mk, Zpz_sc01703.1.g00090.1.sm.mkhc, Zpz_sc01703.1.g00120.1.sm.mk, Zpz_sc01704.1.g00020.1.am.mk, Zpz_sc01705.1.g00010.1.am.mk, Zpz_sc01705.1.g00030.1.sm.mk, Zpz_sc01705.1.g00050.1.sm.mk, Zpz_sc01705.1.g00060.1.sm.mkhc, Zpz_sc01706.1.g00070.1.sm.mk, Zpz_sc01706.1.g00120.1.sm.mkhc, Zpz_sc01706.1.g00130.1.sm.mk, Zpz_sc01706.1.g00150.1.sm.mk, Zpz_sc01707.1.g00080.1.am.mk, Zpz_sc01707.1.g00090.1.am.mk, Zpz_sc01707.1.g00130.1.am.mk, Zpz_sc01707.1.g00170.1.am.mk, Zpz_sc01708.1.g00020.1.sm.mkhc, Zpz_sc01708.1.g00030.1.am.mk, Zpz_sc01708.1.g00040.1.am.mk, Zpz_sc01708.1.g00110.1.am.mk, Zpz_sc01709.1.g00030.1.am.mk, Zpz_sc01709.1.g00040.1.am.mk, Zpz_sc01709.1.g00120.1.sm.mk, Zpz_sc01710.1.g00030.1.sm.mk, Zpz_sc01710.1.g00050.1.sm.mk,
Zpz_sc01710.1.g00080.1.am.mk, Zpz_sc01710.1.g00090.1.sm.mk, Zpz_sc01710.1.g00100.1.am.mk, Zpz_sc01710.1.g00110.1.sm.mkhc, Zpz_sc01711.1.g00040.1.am.mk, Zpz_sc01711.1.g00060.1.sm.mkhc, Zpz_sc01711.1.g00090.1.am.mk, Zpz_sc01712.1.g00050.1.am.mk, Zpz_sc01712.1.g00080.1.sm.mkhc, Zpz_sc01712.1.g00140.1.am.mk, Zpz_sc01713.1.g00020.1.am.mkhc, Zpz_sc01713.1.g00030.1.am.mk, Zpz_sc01713.1.g00080.1.am.mk, Zpz_sc01713.1.g00090.1.am.mk, Zpz_sc01713.1.g00100.1.am.mk, Zpz_sc01713.1.g00110.1.am.mk, Zpz_sc01713.1.g00120.1.sm.mkhc, Zpz_sc01713.1.g00150.1.sm.mkhc, Zpz_sc01714.1.g00030.1.sm.mk, Zpz_sc01714.1.g00040.1.sm.mk, Zpz_sc01714.1.g00090.1.sm.mk, Zpz_sc01714.1.g00100.1.sm.mk, Zpz_sc01714.1.g00110.1.sm.mkhc, Zpz_sc01714.1.g00120.1.am.mk, Zpz_sc01715.1.g00020.1.am.mk,
Zpz_sc01716.1.g00040.1.sm.mkhc, Zpz_sc01716.1.g00120.1.sm.mkhc, Zpz_sc01716.1.g00150.1.sm.mk, Zpz_sc01716.1.g00160.1.am.mkhc, Zpz_sc01716.1.g00180.1.sm.mkhc, Zpz_sc01717.1.g00060.1.am.mk, Zpz_sc01717.1.g00120.1.am.mk, Zpz_sc01718.1.g00040.1.sm.mkhc, Zpz_sc01718.1.g00070.1.sm.mk, Zpz_sc01719.1.g00060.1.sm.mk, Zpz_sc01719.1.g00090.1.sm.mkhc, Zpz_sc01719.1.g00100.1.sm.mk, Zpz_sc01719.1.g00120.1.sm.mk, Zpz_sc01719.1.g00150.1.sm.mk, Zpz_sc01719.1.g00180.1.sm.mk, Zpz_sc01720.1.g00020.1.am.mkhc, Zpz_sc01720.1.g00030.1.sm.mkhc, Zpz_sc01720.1.g00040.1.sm.mk, Zpz_sc01720.1.g00060.1.sm.mkhc, Zpz_sc01720.1.g00070.1.sm.mkhc, Zpz_sc01720.1.g00080.1.sm.mk, Zpz_sc01720.1.g00130.1.sm.mkhc, Zpz_sc01720.1.g00150.1.am.mk, Zpz_sc01720.1.g00200.1.es.mkhc, Zpz_sc01721.1.g00010.1.sm.mk,
Zpz_sc01721.1.g00050.1.am.mk, Zpz_sc01721.1.g00060.1.sm.mkhc, Zpz_sc01721.1.g00130.1.sm.mk, Zpz_sc01722.1.g00010.1.am.mkhc, Zpz_sc01722.1.g00040.1.sm.mkhc, Zpz_sc01722.1.g00060.1.sm.mk, Zpz_sc01723.1.g00040.1.am.mk, Zpz_sc01723.1.g00080.1.sm.mkhc, Zpz_sc01723.1.g00120.1.sm.mk, Zpz_sc01724.1.g00030.1.sm.mkhc, Zpz_sc01724.1.g00040.1.sm.mk, Zpz_sc01724.1.g00050.1.am.mkhc, Zpz_sc01724.1.g00070.1.am.mk, Zpz_sc01724.1.g00080.1.sm.mkhc, Zpz_sc01724.1.g00090.1.am.mk, Zpz_sc01725.1.g00010.1.am.mk, Zpz_sc01725.1.g00030.1.am.mk, Zpz_sc01725.1.g00050.1.sm.mkhc, Zpz_sc01727.1.g00040.1.am.mk, Zpz_sc01727.1.g00080.1.sm.mk, Zpz_sc01727.1.g00090.1.am.mk, Zpz_sc01727.1.g00180.1.sm.mk, Zpz_sc01728.1.g00060.1.am.mk, Zpz_sc01729.1.g00040.1.sm.mkhc, Zpz_sc01729.1.g00060.1.sm.mk,
Zpz_sc01729.1.g00120.1.sm.mk, Zpz_sc01729.1.g00130.1.am.mk, Zpz_sc01729.1.g00150.1.sm.mkhc, Zpz_sc01730.1.g00010.1.am.mk, Zpz_sc01730.1.g00100.1.sm.mk, Zpz_sc01731.1.g00010.1.am.mk, Zpz_sc01731.1.g00020.1.am.mk, Zpz_sc01732.1.g00070.1.am.mk, Zpz_sc01733.1.g00030.1.sm.mkhc, Zpz_sc01733.1.g00040.1.sm.mk, Zpz_sc01733.1.g00050.1.am.mk, Zpz_sc01733.1.g00060.1.sm.mkhc, Zpz_sc01733.1.g00110.1.sm.mk, Zpz_sc01733.1.g00120.1.sm.mkhc, Zpz_sc01734.1.g00070.1.sm.mkhc, Zpz_sc01734.1.g00110.1.am.mk, Zpz_sc01736.1.g00020.1.am.mkhc, Zpz_sc01736.1.g00040.1.sm.mkhc, Zpz_sc01736.1.g00050.1.am.mk, Zpz_sc01736.1.g00110.1.sm.mk, Zpz_sc01736.1.g00150.1.sm.mkhc, Zpz_sc01737.1.g00090.1.sm.mkhc, Zpz_sc01738.1.g00040.1.sm.mkhc, Zpz_sc01740.1.g00020.1.sm.mk, Zpz_sc01740.1.g00040.1.sm.mk,
Zpz_sc01740.1.g00070.1.sm.mkhc, Zpz_sc01740.1.g00080.1.am.mk, Zpz_sc01740.1.g00110.1.sm.mk, Zpz_sc01741.1.g00020.1.sm.mk, Zpz_sc01741.1.g00030.1.am.mk, Zpz_sc01741.1.g00070.1.sm.mk, Zpz_sc01741.1.g00100.1.sm.mkhc, Zpz_sc01742.1.g00050.1.sm.mk, Zpz_sc01742.1.g00110.1.am.mk, Zpz_sc01742.1.g00120.1.am.mk, Zpz_sc01742.1.g00130.1.am.mkhc, Zpz_sc01743.1.g00050.1.am.mk, Zpz_sc01745.1.g00050.1.am.mk, Zpz_sc01745.1.g00080.1.sm.mk, Zpz_sc01745.1.g00160.1.sm.mkhc, Zpz_sc01746.1.g00010.1.am.mk, Zpz_sc01746.1.g00050.1.am.mk, Zpz_sc01746.1.g00060.1.am.mk, Zpz_sc01746.1.g00080.1.sm.mk, Zpz_sc01747.1.g00070.1.am.mk, Zpz_sc01748.1.g00020.1.sm.mkhc, Zpz_sc01748.1.g00060.1.sm.mkhc, Zpz_sc01749.1.g00060.1.am.mk, Zpz_sc01750.1.g00020.1.sm.mk, Zpz_sc01750.1.g00030.1.sm.mk,
Zpz_sc01750.1.g00040.1.sm.mkhc, Zpz_sc01750.1.g00050.1.am.mk, Zpz_sc01751.1.g00010.1.sm.mkhc, Zpz_sc01752.1.g00010.1.sm.mk, Zpz_sc01752.1.g00090.1.sm.mk, Zpz_sc01752.1.g00140.1.am.mk, Zpz_sc01752.1.g00150.1.am.mk, Zpz_sc01753.1.g00040.1.sm.mk, Zpz_sc01753.1.g00050.1.sm.mkhc, Zpz_sc01753.1.g00060.1.sm.mk, Zpz_sc01755.1.g00080.1.am.mk, Zpz_sc01756.1.g00090.1.sm.mkhc, Zpz_sc01757.1.g00080.1.sm.mk, Zpz_sc01757.1.g00120.1.am.mk, Zpz_sc01759.1.g00020.1.sm.mkhc, Zpz_sc01759.1.g00030.1.sm.mkhc, Zpz_sc01760.1.g00010.1.am.mk, Zpz_sc01760.1.g00100.1.am.mkhc, Zpz_sc01761.1.g00010.1.sm.mk, Zpz_sc01761.1.g00020.1.sm.mk, Zpz_sc01761.1.g00030.1.sm.mk, Zpz_sc01761.1.g00040.1.sm.mk, Zpz_sc01761.1.g00080.1.am.mk, Zpz_sc01762.1.g00010.1.am.mk, Zpz_sc01762.1.g00020.1.am.mk,
Zpz_sc01762.1.g00080.1.sm.mkhc, Zpz_sc01762.1.g00110.1.sm.mk, Zpz_sc01762.1.g00120.1.sm.mk, Zpz_sc01763.1.g00110.1.am.mkhc, Zpz_sc01764.1.g00030.1.sm.mk, Zpz_sc01764.1.g00040.1.sm.mk, Zpz_sc01766.1.g00010.1.am.mk, Zpz_sc01766.1.g00050.1.am.mk, Zpz_sc01767.1.g00040.1.sm.mk, Zpz_sc01769.1.g00010.1.am.mk, Zpz_sc01770.1.g00020.1.sm.mk, Zpz_sc01770.1.g00030.1.sm.mk, Zpz_sc01770.1.g00050.1.sm.mk, Zpz_sc01770.1.g00060.1.sm.mkhc, Zpz_sc01770.1.g00070.1.am.mk, Zpz_sc01770.1.g00100.1.sm.mk, Zpz_sc01770.1.g00110.1.sm.mkhc, Zpz_sc01770.1.g00130.1.sm.mkhc, Zpz_sc01770.1.g00170.1.sm.mkhc, Zpz_sc01771.1.g00010.1.sm.mk, Zpz_sc01771.1.g00050.1.sm.mkhc, Zpz_sc01771.1.g00100.1.sm.mk, Zpz_sc01771.1.g00110.1.sm.mkhc, Zpz_sc01771.1.g00120.1.sm.mkhc, Zpz_sc01772.1.g00040.1.sm.mkhc,
Zpz_sc01773.1.g00040.1.sm.mk, Zpz_sc01773.1.g00070.1.sm.mkhc, Zpz_sc01773.1.g00160.1.es.mkhc, Zpz_sc01774.1.g00020.1.sm.mkhc, Zpz_sc01774.1.g00090.1.am.mk, Zpz_sc01775.1.g00010.1.am.mk, Zpz_sc01775.1.g00100.1.sm.mk, Zpz_sc01776.1.g00050.1.sm.mkhc, Zpz_sc01776.1.g00060.1.sm.mkhc, Zpz_sc01777.1.g00010.1.am.mk, Zpz_sc01777.1.g00040.1.am.mk, Zpz_sc01778.1.g00100.1.sm.mk, Zpz_sc01779.1.g00030.1.am.mk, Zpz_sc01779.1.g00050.1.am.mk, Zpz_sc01779.1.g00090.1.am.mkhc, Zpz_sc01781.1.g00050.1.am.mkhc, Zpz_sc01782.1.g00010.1.sm.mk, Zpz_sc01782.1.g00040.1.sm.mk, Zpz_sc01782.1.g00050.1.sm.mk, Zpz_sc01782.1.g00070.1.am.mk, Zpz_sc01782.1.g00100.1.am.mk, Zpz_sc01783.1.g00070.1.sm.mk, Zpz_sc01783.1.g00080.1.sm.mkhc, Zpz_sc01784.1.g00010.1.sm.mkhc, Zpz_sc01784.1.g00070.1.sm.mk,
Zpz_sc01784.1.g00090.1.sm.mkhc, Zpz_sc01784.1.g00100.1.sm.mkhc, Zpz_sc01785.1.g00050.1.am.mk, Zpz_sc01785.1.g00120.1.sm.mkhc, Zpz_sc01785.1.g00130.1.sm.mkhc, Zpz_sc01785.1.g00160.1.am.mk, Zpz_sc01788.1.g00010.1.am.mk, Zpz_sc01788.1.g00060.1.am.mk, Zpz_sc01789.1.g00030.1.sm.mkhc, Zpz_sc01789.1.g00040.1.sm.mk, Zpz_sc01789.1.g00050.1.sm.mk, Zpz_sc01789.1.g00060.1.sm.mkhc, Zpz_sc01789.1.g00090.1.sm.mkhc, Zpz_sc01789.1.g00100.1.sm.mkhc, Zpz_sc01789.1.g00120.1.sm.mk, Zpz_sc01789.1.g00130.1.sm.mkhc, Zpz_sc01789.1.g00140.1.am.mk, Zpz_sc01790.1.g00010.1.sm.mkhc, Zpz_sc01790.1.g00020.1.sm.mkhc, Zpz_sc01790.1.g00040.1.am.mk, Zpz_sc01790.1.g00060.1.am.mk, Zpz_sc01790.1.g00080.1.am.mk, Zpz_sc01790.1.g00160.1.sm.mkhc, Zpz_sc01792.1.g00050.1.sm.mk, Zpz_sc01792.1.g00080.1.sm.mk,
Zpz_sc01793.1.g00060.1.sm.mkhc, Zpz_sc01793.1.g00070.1.sm.mk, Zpz_sc01793.1.g00110.1.am.mk, Zpz_sc01793.1.g00140.1.sm.mkhc, Zpz_sc01794.1.g00090.1.sm.mk, Zpz_sc01795.1.g00020.1.sm.mk, Zpz_sc01795.1.g00030.1.am.mk, Zpz_sc01795.1.g00050.1.am.mk, Zpz_sc01795.1.g00150.1.sm.mk, Zpz_sc01795.1.g00160.1.sm.mk, Zpz_sc01796.1.g00020.1.sm.mkhc, Zpz_sc01796.1.g00080.1.sm.mk, Zpz_sc01796.1.g00100.1.sm.mkhc, Zpz_sc01796.1.g00130.1.sm.mkhc, Zpz_sc01797.1.g00030.1.am.mk, Zpz_sc01797.1.g00060.1.am.mk, Zpz_sc01797.1.g00070.1.am.mk, Zpz_sc01798.1.g00020.1.sm.mk, Zpz_sc01799.1.g00070.1.sm.mk, Zpz_sc01800.1.g00010.1.sm.mk, Zpz_sc01801.1.g00010.1.sm.mkhc, Zpz_sc01801.1.g00020.1.sm.mk, Zpz_sc01801.1.g00040.1.sm.mkhc, Zpz_sc01801.1.g00090.1.am.mkhc, Zpz_sc01802.1.g00010.1.sm.mk,
Zpz_sc01802.1.g00020.1.sm.mk, Zpz_sc01802.1.g00050.1.am.mk, Zpz_sc01802.1.g00070.1.am.mkhc, Zpz_sc01803.1.g00060.1.sm.mkhc, Zpz_sc01803.1.g00100.1.sm.mkhc, Zpz_sc01803.1.g00150.1.sm.mk, Zpz_sc01804.1.g00050.1.sm.mkhc, Zpz_sc01805.1.g00020.1.sm.mkhc, Zpz_sc01805.1.g00040.1.sm.mk, Zpz_sc01807.1.g00070.1.sm.mk, Zpz_sc01807.1.g00080.1.sm.mk, Zpz_sc01807.1.g00100.1.sm.mkhc, Zpz_sc01807.1.g00150.1.sm.mkhc, Zpz_sc01808.1.g00040.1.es.mkhc, Zpz_sc01808.1.g00070.1.sm.mkhc, Zpz_sc01808.1.g00100.1.sm.mkhc, Zpz_sc01809.1.g00010.1.sm.mkhc, Zpz_sc01809.1.g00090.1.am.mk, Zpz_sc01809.1.g00120.1.sm.mkhc, Zpz_sc01809.1.g00150.1.sm.mk, Zpz_sc01810.1.g00010.1.sm.mk, Zpz_sc01810.1.g00050.1.am.mkhc, Zpz_sc01811.1.g00030.1.am.mk, Zpz_sc01811.1.g00110.1.sm.mk, Zpz_sc01812.1.g00020.1.sm.mk,
Zpz_sc01812.1.g00040.1.am.mkhc, Zpz_sc01812.1.g00060.1.am.mkhc, Zpz_sc01814.1.g00070.1.am.mk, Zpz_sc01815.1.g00110.1.sm.mkhc, Zpz_sc01815.1.g00120.1.sm.mk, Zpz_sc01815.1.g00130.1.sm.mkhc, Zpz_sc01816.1.g00010.1.am.mk, Zpz_sc01816.1.g00050.1.am.mk, Zpz_sc01817.1.g00030.1.am.mk, Zpz_sc01818.1.g00010.1.am.mk, Zpz_sc01818.1.g00020.1.am.mk, Zpz_sc01818.1.g00100.1.sm.mkhc, Zpz_sc01818.1.g00110.1.am.mk, Zpz_sc01818.1.g00120.1.am.mkhc, Zpz_sc01819.1.g00060.1.am.mk, Zpz_sc01819.1.g00090.1.sm.mk, Zpz_sc01819.1.g00100.1.sm.mkhc, Zpz_sc01820.1.g00020.1.sm.mk, Zpz_sc01820.1.g00070.1.sm.mk, Zpz_sc01821.1.g00030.1.sm.mkhc, Zpz_sc01821.1.g00150.1.am.mkhc, Zpz_sc01822.1.g00080.1.sm.mkhc, Zpz_sc01822.1.g00130.1.am.mk, Zpz_sc01824.1.g00160.1.am.mk, Zpz_sc01825.1.g00020.1.sm.mkhc,
Zpz_sc01825.1.g00030.1.am.mk, Zpz_sc01825.1.g00040.1.sm.mkhc, Zpz_sc01825.1.g00080.1.sm.mk, Zpz_sc01825.1.g00090.1.sm.mkhc, Zpz_sc01826.1.g00020.1.am.mk, Zpz_sc01826.1.g00050.1.sm.mkhc, Zpz_sc01826.1.g00060.1.sm.mkhc, Zpz_sc01827.1.g00040.1.am.mk, Zpz_sc01827.1.g00060.1.am.mkhc, Zpz_sc01827.1.g00090.1.sm.mkhc, Zpz_sc01827.1.g00100.1.am.mk, Zpz_sc01827.1.g00110.1.am.mk, Zpz_sc01827.1.g00120.1.sm.mk, Zpz_sc01827.1.g00130.1.sm.mk, Zpz_sc01828.1.g00060.1.sm.mkhc, Zpz_sc01828.1.g00080.1.am.mk, Zpz_sc01829.1.g00060.1.sm.mk, Zpz_sc01829.1.g00070.1.sm.mkhc, Zpz_sc01830.1.g00060.1.am.mk, Zpz_sc01831.1.g00010.1.am.mk, Zpz_sc01833.1.g00010.1.sm.mk, Zpz_sc01833.1.g00030.1.am.mk, Zpz_sc01834.1.g00070.1.sm.mkhc, Zpz_sc01834.1.g00100.1.sm.mk, Zpz_sc01837.1.g00010.1.am.mk,
Zpz_sc01837.1.g00090.1.sm.mk, Zpz_sc01838.1.g00020.1.am.mk, Zpz_sc01838.1.g00040.1.am.mk, Zpz_sc01838.1.g00080.1.am.mk, Zpz_sc01840.1.g00030.1.sm.mkhc, Zpz_sc01840.1.g00040.1.sm.mkhc, Zpz_sc01841.1.g00010.1.am.mk, Zpz_sc01841.1.g00040.1.sm.mkhc, Zpz_sc01841.1.g00060.1.sm.mkhc, Zpz_sc01841.1.g00070.1.sm.mk, Zpz_sc01841.1.g00080.1.sm.mkhc, Zpz_sc01842.1.g00050.1.sm.mk, Zpz_sc01842.1.g00060.1.am.mkhc, Zpz_sc01843.1.g00010.1.am.mk, Zpz_sc01843.1.g00050.1.sm.mkhc, Zpz_sc01843.1.g00090.1.am.mk, Zpz_sc01843.1.g00110.1.am.mk, Zpz_sc01844.1.g00020.1.am.mk, Zpz_sc01844.1.g00030.1.am.mk, Zpz_sc01844.1.g00040.1.am.mkhc, Zpz_sc01845.1.g00020.1.sm.mk, Zpz_sc01845.1.g00050.1.am.mk, Zpz_sc01845.1.g00060.1.sm.mkhc, Zpz_sc01846.1.g00060.1.sm.mkhc, Zpz_sc01846.1.g00100.1.am.mk,
Zpz_sc01846.1.g00110.1.sm.mk, Zpz_sc01846.1.g00130.1.am.mk, Zpz_sc01846.1.g00140.1.am.mk, Zpz_sc01846.1.g00150.1.am.mkhc, Zpz_sc01846.1.g00160.1.am.mk, Zpz_sc01846.1.g00190.1.sm.mk, Zpz_sc01847.1.g00080.1.am.mk, Zpz_sc01847.1.g00100.1.am.mk, Zpz_sc01847.1.g00120.1.sm.mk, Zpz_sc01847.1.g00150.1.am.mk, Zpz_sc01849.1.g00010.1.am.mk, Zpz_sc01849.1.g00080.1.sm.mkhc, Zpz_sc01849.1.g00090.1.sm.mkhc, Zpz_sc01850.1.g00030.1.sm.mk, Zpz_sc01850.1.g00080.1.am.mkhc, Zpz_sc01850.1.g00130.1.sm.mkhc, Zpz_sc01850.1.g00180.1.sm.mk, Zpz_sc01852.1.g00050.1.am.mkhc, Zpz_sc01852.1.g00060.1.sm.mk, Zpz_sc01852.1.g00070.1.am.mk, Zpz_sc01853.1.g00050.1.am.mk, Zpz_sc01853.1.g00080.1.sm.mk, Zpz_sc01853.1.g00090.1.am.mk, Zpz_sc01855.1.g00060.1.sm.mkhc, Zpz_sc01855.1.g00080.1.am.mk,
Zpz_sc01855.1.g00140.1.sm.mk, Zpz_sc01856.1.g00040.1.sm.mkhc, Zpz_sc01856.1.g00060.1.am.mk, Zpz_sc01857.1.g00080.1.sm.mk, Zpz_sc01857.1.g00090.1.sm.mkhc, Zpz_sc01858.1.g00010.1.am.mk, Zpz_sc01858.1.g00030.1.sm.mkhc, Zpz_sc01858.1.g00090.1.am.mk, Zpz_sc01859.1.g00060.1.am.mkhc, Zpz_sc01859.1.g00080.1.sm.mk, Zpz_sc01860.1.g00020.1.sm.mkhc, Zpz_sc01860.1.g00040.1.am.mk, Zpz_sc01860.1.g00050.1.sm.mk, Zpz_sc01860.1.g00090.1.es.mkhc, Zpz_sc01860.1.g00110.1.sm.mk, Zpz_sc01860.1.g00130.1.am.mk, Zpz_sc01860.1.g00140.1.am.mk, Zpz_sc01861.1.g00030.1.sm.mkhc, Zpz_sc01861.1.g00060.1.sm.mkhc, Zpz_sc01861.1.g00090.1.am.mk, Zpz_sc01861.1.g00130.1.am.mk, Zpz_sc01862.1.g00020.1.sm.mk, Zpz_sc01862.1.g00030.1.sm.mk, Zpz_sc01862.1.g00070.1.sm.mkhc, Zpz_sc01862.1.g00110.1.sm.mk,
Zpz_sc01862.1.g00120.1.sm.mkhc, Zpz_sc01862.1.g00160.1.am.mk, Zpz_sc01862.1.g00170.1.am.mkhc, Zpz_sc01864.1.g00020.1.am.mk, Zpz_sc01864.1.g00060.1.am.mk, Zpz_sc01864.1.g00100.1.am.mk, Zpz_sc01865.1.g00020.1.am.mk, Zpz_sc01866.1.g00010.1.sm.mkhc, Zpz_sc01866.1.g00070.1.am.mk, Zpz_sc01866.1.g00130.1.sm.mkhc, Zpz_sc01868.1.g00060.1.am.mk, Zpz_sc01870.1.g00040.1.sm.mkhc, Zpz_sc01870.1.g00050.1.am.mk, Zpz_sc01871.1.g00040.1.sm.mk, Zpz_sc01871.1.g00050.1.sm.mkhc, Zpz_sc01871.1.g00060.1.am.mk, Zpz_sc01871.1.g00070.1.sm.mkhc, Zpz_sc01871.1.g00090.1.am.mk, Zpz_sc01871.1.g00110.1.sm.mkhc, Zpz_sc01871.1.g00120.1.sm.mkhc, Zpz_sc01871.1.g00140.1.am.mk, Zpz_sc01871.1.g00160.1.sm.mkhc, Zpz_sc01872.1.g00120.1.am.mkhc, Zpz_sc01877.1.g00030.1.sm.mkhc, Zpz_sc01877.1.g00050.1.am.mk,
Zpz_sc01878.1.g00020.1.sm.mkhc, Zpz_sc01879.1.g00030.1.am.mk, Zpz_sc01879.1.g00040.1.sm.mkhc, Zpz_sc01879.1.g00130.1.sm.mk, Zpz_sc01879.1.g00140.1.sm.mkhc, Zpz_sc01879.1.g00150.1.sm.mk, Zpz_sc01879.1.g00180.1.sm.mkhc, Zpz_sc01880.1.g00070.1.am.mk, Zpz_sc01880.1.g00090.1.sm.mk, Zpz_sc01881.1.g00020.1.am.mkhc, Zpz_sc01881.1.g00030.1.am.mkhc, Zpz_sc01882.1.g00050.1.am.mkhc, Zpz_sc01882.1.g00080.1.sm.mkhc, Zpz_sc01882.1.g00090.1.am.mkhc, Zpz_sc01882.1.g00100.1.sm.mkhc, Zpz_sc01882.1.g00110.1.sm.mkhc, Zpz_sc01883.1.g00040.1.sm.mk, Zpz_sc01884.1.g00040.1.sm.mk, Zpz_sc01884.1.g00090.1.sm.mkhc, Zpz_sc01884.1.g00160.1.am.mk, Zpz_sc01885.1.g00010.1.sm.mk, Zpz_sc01885.1.g00040.1.sm.mkhc, Zpz_sc01885.1.g00050.1.sm.mkhc, Zpz_sc01885.1.g00080.1.sm.mk, Zpz_sc01885.1.g00090.1.am.mk,
Zpz_sc01885.1.g00100.1.am.mk, Zpz_sc01885.1.g00130.1.am.mkhc, Zpz_sc01886.1.g00100.1.sm.mk, Zpz_sc01887.1.g00060.1.sm.mkhc, Zpz_sc01888.1.g00010.1.am.mk, Zpz_sc01888.1.g00090.1.sm.mkhc, Zpz_sc01888.1.g00100.1.am.mk, Zpz_sc01889.1.g00020.1.sm.mk, Zpz_sc01890.1.g00030.1.am.mk, Zpz_sc01891.1.g00030.1.sm.mk, Zpz_sc01891.1.g00090.1.am.mk, Zpz_sc01891.1.g00110.1.am.mk, Zpz_sc01891.1.g00120.1.am.mk, Zpz_sc01892.1.g00030.1.sm.mk, Zpz_sc01892.1.g00050.1.am.mk, Zpz_sc01893.1.g00020.1.am.mk, Zpz_sc01893.1.g00130.1.sm.mkhc, Zpz_sc01893.1.g00140.1.am.mk, Zpz_sc01893.1.g00160.1.am.mk, Zpz_sc01894.1.g00020.1.sm.mk, Zpz_sc01894.1.g00030.1.sm.mk, Zpz_sc01894.1.g00050.1.am.mk, Zpz_sc01894.1.g00080.1.am.mk, Zpz_sc01894.1.g00100.1.sm.mkhc, Zpz_sc01894.1.g00110.1.am.mk
